Cell wall organisation > cell wall proteins > hydroxyproline-rich glycoprotein activities > extensin activities > extensin glycosylation > extensin beta-1,2-arabinosyltransferase
Asparagus officinalis, MapMan bin assignment (PLAZA 5.0)

Identifier: 21.4.1.3.3.2
Parent bin: Cell wall organisation > cell wall proteins > hydroxyproline-rich glycoprotein activities > extensin activities > extensin glycosylation

Genes assigned to this bin (1):
- evm.TU.AsparagusV1_09.1472.V1.1
